One subsystem of EMBL GEMs Lactobacillus satsumensis DSM 16230 JCM 12392, a genome-scale metabolic model of Lactobacillus satsumensis DSM 16230 JCM 12392: 31 reactions and 18 genes.
The model file names no subsystems; reactions are grouped by the subsystem or pathway that their identifiers have in BiGG, VMH, KEGG or MetaCyc, so a group may be only a fragment of its pathway.

- Acetaldehyde [extracellular space] <-> Acetaldehyde [cytosol]. Acetaldehyde reversible transport, spontaneous (no gene).
- L-Alanine [extracellular space] + H+ [extracellular space] <-> L-Alanine [cytosol] + H+ [cytosol]. L alanine reversible transport via proton symport, encoded by WP_056961612.1.
- L-Arginine [extracellular space] + H+ [extracellular space] -> L-Arginine [cytosol] + H+ [cytosol]. L arganine reversible transport via proton symport, encoded by AB3Y88_RS01120.
- Benzoate [extracellular space] <-> Benzoate [cytosol]. Benzoate transport (diffusion), spontaneous (no gene).
- CO2 [extracellular space] <-> CO2 [cytosol]. CO2 transporter via diffusion, spontaneous (no gene).
- Gamma-butyrobetaine [cytosol] + L-Carnitine [extracellular space] -> L-Carnitine [cytosol] + Gamma-butyrobetaine [extracellular space]. Carnitine/butyrobetaine antiporter, no gene assigned.
- ATP [cytosol] + H2O [cytosol] + Deoxyribose [extracellular space] -> ADP [cytosol] + H+ [cytosol] + Phosphate [cytosol] + Deoxyribose [cytosol]. Deoxyribose transport via ABC system, no gene assigned.
- Ethanolamine [extracellular space] <-> Ethanolamine [cytosol]. Ethanolamine transport via diffusion  extracellular, no gene assigned.
- D-Glyceraldehyde [extracellular space] <-> D-Glyceraldehyde [cytosol]. Glyceraldehyde facilitated diffusion, encoded by WP_056960443.1.
- Glycerol [cytosol] <-> Glycerol [extracellular space]. Glycerol transport via channel, encoded by WP_056960443.1 or AB3Y88_RS06340.
- Glycine [extracellular space] + H+ [extracellular space] <-> Glycine [cytosol] + H+ [cytosol]. Glycine reversible transport via proton symport, encoded by AB3Y88_RS09915 or WP_056961612.1 or WP_056961696.1.
- Guanine [extracellular space] + H+ [extracellular space] -> Guanine [cytosol] + H+ [cytosol]. Guanine reversible transport via proton symport, encoded by WP_056959780.1 or AB3Y88_RS09700.
- H2O [extracellular space] <-> H2O [cytosol]. H2O transport via diffusion, spontaneous (no gene).
- Hydrogen sulfide [extracellular space] <-> Hydrogen sulfide [cytosol]. H2St, spontaneous (no gene).
- H+ [extracellular space] + Hypoxanthine [extracellular space] -> H+ [cytosol] + Hypoxanthine [cytosol]. Hypoxanthine reversible transport via proton symport, encoded by WP_056959780.1 or AB3Y88_RS09700.
- H+ [extracellular space] + Potassium [extracellular space] -> H+ [cytosol] + Potassium [cytosol]. Potassium reversible transport  via proton symport, encoded by AB3Y88_RS02435 or (AB3Y88_RS02435 and WP_054757738.1).
- H+ [extracellular space] + Lactose [extracellular space] <-> H+ [cytosol] + Lactose [cytosol]. Lactose transport via proton symport, no gene assigned.
- H+ [extracellular space] + L-Lactate [extracellular space] <-> H+ [cytosol] + L-Lactate [cytosol]. L lactate reversible transport via proton symport, encoded by WP_056960739.1.
- H+ [extracellular space] + L-Lysine [extracellular space] -> H+ [cytosol] + L-Lysine [cytosol]. L lysine reversible transport via proton symport, encoded by WP_056961701.1.
- Sodium [cytosol] + H+ [extracellular space] -> H+ [cytosol] + Sodium [extracellular space]. Sodium proton antiporter  HNA is 11, encoded by WP_056960894.1 or AB3Y88_RS09590.
- 2 Sodium [cytosol] + 3 H+ [extracellular space] -> 3 H+ [cytosol] + 2 Sodium [extracellular space]. Sodium proton antiporter (H:NA is 1.5), encoded by AB3Y88_RS09235.
- Ammonium [extracellular space] <-> Ammonium [cytosol]. Ammonia reversible transport, encoded by WP_056960904.1 (can also be spontaneous).
- O2 [extracellular space] <-> O2 [cytosol]. O2 transport  diffusion, spontaneous (no gene).
- H+ [extracellular space] + (R)-Pantothenate [extracellular space] <-> H+ [cytosol] + (R)-Pantothenate [cytosol]. Pantothenate reversible transport via proton symport, no gene assigned.
- H+ [extracellular space] + Pyruvate [extracellular space] <-> H+ [cytosol] + Pyruvate [cytosol]. Pyruvate transport in via proton symport, encoded by WP_056960739.1.
- Spermidine [cytosol] + H+ [extracellular space] -> H+ [cytosol] + Spermidine [extracellular space]. Spermidine transport out via proton antiport, encoded by WP_056960552.1.
- L Sorbose [extracellular space] <-> L Sorbose [cytosol]. L sorbose reversible transport, no gene assigned.
- H+ [extracellular space] + Thiamin [extracellular space] -> H+ [cytosol] + Thiamin [cytosol]. Thiamine transport in via proton symport, no gene assigned.
- Urea [extracellular space] <-> Urea [cytosol]. Urea transport via facilitate diffusion, encoded by WP_056960443.1.
- Xanthine [extracellular space] <-> Xanthine [cytosol]. Xanthine reversible transport, encoded by WP_082610481.1.
- H+ [extracellular space] + Xanthosine [extracellular space] <-> H+ [cytosol] + Xanthosine [cytosol]. Xanthosine transport in via proton symport, no gene assigned.

Subsystem: Transport, extracellular